Organism: Rattus norvegicus (translated from human by orthology)

Regulation collected from pathway and interaction resources:
- Ilf2 induces transcription of [this gene product] [TRRUST; PMID 17942973]
- Ilf3 induces transcription of [this gene product] [TRRUST; PMID 17942973]

Target: Acrv1
Identifier: A6KRN3